Acetyl-CoA biosynthesis in Leucobacter denitrificans

Class: Metabolic intermediate biosynthesis. Proteins placed by automatic annotation (unreviewed entries).

Sub-pathway: acetyl-CoA from acetate
Step 1 of 2: acetate kinase (EC 2.7.2.1). Genes: ackA (H9L06_05150, A0A7G9S758)
  acetate + ATP = acetyl phosphate + ADP [RHEA:11352]
Step 2 of 2: phosphate acetyltransferase (EC 2.3.1.8). Genes: pta (H9L06_05155, A0A7G9S759)
  acetyl-CoA + phosphate = acetyl phosphate + CoA [RHEA:19521]
